Organism: Desulfocapsa sulfexigens DSM 10523, genome GCF_000341395.1 (Thermodesulfobacteriota); 12 of 12 orthologous groups of one pathway present.

- ArgA, N-acetylglutamate synthase (COG1246; EC 2.3.1.1): UWK_RS00555 (WP_015402395.1, 752 aa), UWK_RS13170 (WP_015404880.1, 155 aa), UWK_RS14590 (WP_015405155.1, 155 aa)
- ArgJ, Glutamate N-acetyltransferase (ornithine transacetylase) (COG1364; EC 2.3.1.1;EC 2.3.1.35): UWK_RS13220 (WP_015404890.1, 394 aa)
- ArgB, N-acetylglutamate kinase (COG0548; EC 2.7.2.8): UWK_RS03475 (WP_015402961.1, 295 aa)
- ArgC, N-acetyl-gamma-glutamylphosphate reductase (COG0002; EC 1.2.1.38): UWK_RS17630 (WP_015405751.1, 346 aa)
- ArgD, Acetylornithine aminotransferase (COG0160; EC 2.6.1.11): UWK_RS05140 (WP_015403294.1, 424 aa), UWK_RS07235 (WP_015403707.1, 392 aa)
- ArgD, Acetylornithine aminotransferase (COG4992; EC 2.6.1.11;EC 2.6.1.17): UWK_RS03470 (WP_015402960.1, 401 aa), UWK_RS04335 (WP_015403130.1, 484 aa)
- ArgE, Acetylornithine deacetylase (COG0624; EC 3.5.1.16): UWK_RS06500 (WP_015403559.1, 402 aa)
- CarA, Carbamoylphosphate synthase small subunit (COG0505; EC 6.3.5.5): UWK_RS00340 (WP_015402354.1, 372 aa), UWK_RS15150 (WP_015405265.1, 391 aa)
- CarB, Carbamoylphosphate synthase large subunit (COG0458; EC 6.3.5.5): UWK_RS00335 (WP_015402353.1, 1078 aa), UWK_RS04270 (WP_015403117.1, 393 aa), UWK_RS15145 (WP_015405264.1, 1090 aa)
- ArgF, Ornithine carbamoyltransferase (COG0078; EC 2.1.3.3): UWK_RS03465 (WP_015402959.1, 305 aa), UWK_RS06510 (WP_015403561.1, 398 aa)
- ArgG, Argininosuccinate synthase (COG0137; EC 6.3.4.5): UWK_RS03460 (WP_015402958.1, 398 aa)
- ArgH, Argininosuccinate lyase (COG0165; EC 4.3.2.1): UWK_RS03455 (WP_015402957.1, 465 aa)

Pathway or system: Arginine biosynthesis.
